A KEGG organism pathway
Organism: Pandoraea apista (Prokaryotes > Bacteria > Betaproteobacteria > Pandoraea)
The steps and any description are KEGG's general ones. This genome's genes are matched to them by orthology.

## Reaction sequence 1
1) Pyruvate + Thiamin diphosphate => 2-(alpha-Hydroxyethyl)thiamine diphosphate. Pyruvate + Thiamin diphosphate <=> 2-(alpha-Hydroxyethyl)thiamine diphosphate + CO2 (R00014, EC 1.2.4.1). Catalysed by pyruvate dehydrogenase E1 component: aceE (SG18_04690), aceE (SG18_17450).
2) 2-(alpha-Hydroxyethyl)thiamine diphosphate + Enzyme N6-(lipoyl)lysine <=> [Dihydrolipoyllysine-residue acetyltransferase] S-acetyldihydrolipoyllysine + Thiamin diphosphate (R03270, EC 1.2.4.1). Catalysed by pyruvate dehydrogenase E1 component: aceE.
3) [Dihydrolipoyllysine-residue acetyltransferase] S-acetyldihydrolipoyllysine <=> Acetyl-CoA + Enzyme N6-(dihydrolipoyl)lysine. Acetyl-CoA + Enzyme N6-(dihydrolipoyl)lysine <=> CoA + [Dihydrolipoyllysine-residue acetyltransferase] S-acetyldihydrolipoyllysine (R02569, EC 2.3.1.12). Catalysed by pyruvate dehydrogenase E2 component (dihydrolipoyllysine-residue acetyltransferase): SG18_17455.
- Alternative to steps 1-3: Pyruvate => Acetyl-CoA. Pyruvate + CoA + NAD+ <=> Acetyl-CoA + CO2 + NADH + H+ (R00209, EC 1.2.1.104). Catalysed by pyruvate dehydrogenase E1 component: aceE; dihydrolipoyl dehydrogenase: SG18_17465, SG18_22475; pyruvate dehydrogenase E2 component (dihydrolipoyllysine-residue acetyltransferase): SG18_17455.
4) Enzyme N6-(dihydrolipoyl)lysine <=> Enzyme N6-(lipoyl)lysine. Enzyme N6-(dihydrolipoyl)lysine + NAD+ <=> Enzyme N6-(lipoyl)lysine + NADH + H+ (R07618, EC 1.8.1.4). Catalysed by dihydrolipoyl dehydrogenase: SG18_17465, SG18_22475.

## Reaction sequence 2
1) Phosphoenolpyruvate + CO2 => Oxaloacetate. Orthophosphate + Oxaloacetate <=> H2O + Phosphoenolpyruvate + CO2 (R00345, EC 4.1.1.31). Catalysed by phosphoenolpyruvate carboxylase: SG18_24615.
2) Oxaloacetate <=> (S)-Malate. (S)-Malate + NAD+ <=> Oxaloacetate + NADH + H+ (R00342, EC 1.1.1.37). Catalysed by malate dehydrogenase: SG18_16905.

## Further reactions
- (S)-Malate <=> Pyruvate + CO2. (S)-Malate + NADP+ <=> Pyruvate + CO2 + NADPH + H+ (R00216, EC 1.1.1.40). Catalysed by malate dehydrogenase (oxaloacetate-decarboxylating)(NADP+): SG18_03140, SG18_05770, SG18_07600.
- Acetyl-CoA <=> Acetyl phosphate. Acetyl-CoA + Orthophosphate <=> CoA + Acetyl phosphate (R00230, EC 2.3.1.8). Catalysed by phosphate acetyltransferase: SG18_12475.
- Pyruvate <=> Phosphoenolpyruvate. ATP + Pyruvate + H2O <=> AMP + Phosphoenolpyruvate + Orthophosphate (R00199, EC 2.7.9.2). Catalysed by pyruvate, water dikinase: SG18_18985.
- Phosphoenolpyruvate => Pyruvate. ATP + Pyruvate <=> ADP + Phosphoenolpyruvate (R00200, EC 2.7.1.40). Catalysed by pyruvate kinase: SG18_01975.
- Acetyl phosphate => Acetate. Acetyl phosphate + H2O <=> Acetate + Orthophosphate (R00317, EC 3.6.1.7). Catalysed by acylphosphatase: SG18_06515, SG18_21435.
- Acetate <=> Acetyl adenylate. ATP + Acetate <=> Diphosphate + Acetyl adenylate (R00316, EC 6.2.1.1). Catalysed by acetyl-CoA synthetase: SG18_13465, SG18_15225, SG18_22545, SG18_23210.
- Acetyl adenylate <=> Acetyl-CoA. Acetyl adenylate + CoA <=> AMP + Acetyl-CoA (R00236, EC 6.2.1.1). Catalysed by acetyl-CoA synthetase: SG18_13465, SG18_15225, SG18_22545, SG18_23210.
- Acetyl-CoA => Acetoacetyl-CoA. 2 Acetyl-CoA <=> CoA + Acetoacetyl-CoA (R00238, EC 2.3.1.9). Catalysed by acetyl-CoA C-acetyltransferase: SG18_02730, SG18_10930, SG18_21665, SG18_22270, SG18_22295.
- Acetyl-CoA => (S)-Malate. (S)-Malate + CoA <=> Acetyl-CoA + H2O + Glyoxylate (R00472, EC 2.3.3.9). Catalysed by malate synthase: SG18_09440, SG18_18770.
- Acetate <=> Acetyl-CoA. Succinyl-CoA + Acetate <=> Acetyl-CoA + Succinate (R10343, EC 2.8.3.18). Catalysed by succinyl-CoA:acetate CoA-transferase: SG18_23755.
- Acetyl-CoA => Malonyl-CoA. ATP + Acetyl-CoA + HCO3- <=> ADP + Orthophosphate + Malonyl-CoA (R00742, EC 6.4.1.2). Catalysed by acetyl-CoA carboxylase, biotin carboxylase subunit: SG18_05860; acetyl-CoA carboxylase carboxyl transferase subunit alpha: SG18_17135; acetyl-CoA carboxylase carboxyl transferase subunit beta: SG18_17000; acetyl-CoA carboxylase biotin carboxyl carrier protein: SG18_05855.
- Acetyl-CoA => alpha-Isopropylmalate. alpha-Isopropylmalate + CoA <=> Acetyl-CoA + 3-Methyl-2-oxobutanoic acid + H2O (R01213, EC 2.3.3.13). Catalysed by 2-isopropylmalate synthase: SG18_12305, SG18_22970.
- (R)-Lactate => Pyruvate. (R)-Lactate + 2 Ferricytochrome c <=> Pyruvate + 2 Ferrocytochrome c + 2 H+ (R00197, EC 1.1.2.4). Catalysed by D-lactate dehydrogenase (cytochrome): SG18_03800.
- Phosphoenolpyruvate => Pyruvate. Nucleoside triphosphate + Pyruvate <=> NDP + Phosphoenolpyruvate (R02320, EC 2.7.1.40). Catalysed by pyruvate kinase: SG18_01975.
- Oxaloacetate <=> Phosphoenolpyruvate. GTP + Oxaloacetate <=> GDP + Phosphoenolpyruvate + CO2 (R00431, EC 4.1.1.32). Catalysed by phosphoenolpyruvate carboxykinase (GTP): SG18_09705.
- Oxaloacetate <=> Phosphoenolpyruvate. ITP + Oxaloacetate <=> IDP + Phosphoenolpyruvate + CO2 (R00726, EC 4.1.1.32). Catalysed by phosphoenolpyruvate carboxykinase (GTP): SG18_09705.
- (S)-Malate <=> Fumarate. (S)-Malate <=> Fumarate + H2O (R01082, EC 4.2.1.2). Catalysed by fumarate hydratase, class I: SG18_13450; fumarate hydratase, class II: SG18_08655, SG18_08755, SG18_25545.
- (S)-Malate <=> Oxaloacetate. (S)-Malate + FAD <=> Oxaloacetate + FADH2 (R01257, EC 1.1.5.4). Catalysed by malate dehydrogenase (quinone): SG18_20245.
- (S)-Lactate => Pyruvate. (S)-Lactate + 2 Ferricytochrome c <=> Pyruvate + 2 Ferrocytochrome c + 2 H+ (R00196, EC 1.1.2.3). Catalysed by L-lactate dehydrogenase (cytochrome): lldD (SG18_01610).
- (S)-Lactate <=> Pyruvate. (S)-Lactate + NAD+ <=> Pyruvate + NADH + H+ (R00703, EC 1.1.1.27). Catalysed by L-lactate dehydrogenase: SG18_19470.
- Acetaldehyde <=> Acetyl-CoA. Acetaldehyde + CoA + NAD+ <=> Acetyl-CoA + NADH + H+ (R00228, EC 1.2.1.10). Catalysed by acetaldehyde dehydrogenase: SG18_00065.
- Acetaldehyde <=> Acetate. Acetaldehyde + NAD+ + H2O <=> Acetate + NADH + H+ (R00710, EC 1.2.1.3). Catalysed by aldehyde dehydrogenase (NAD+): SG18_01035, SG18_19275, SG18_24570.
- Acetaldehyde <=> Acetate. Acetaldehyde + NADP+ + H2O <=> Acetate + NADPH + H+ (R00711, EC 1.2.1.-). Catalysed by aldehyde dehydrogenase: SG18_06710.
- Ethanol <=> Acetaldehyde. Ethanol + NAD+ <=> Acetaldehyde + NADH + H+ (R00754, EC 1.1.1.1). Catalysed by S-(hydroxymethyl)glutathione dehydrogenase / alcohol dehydrogenase: SG18_04550; alcohol dehydrogenase, propanol-preferring: SG18_20155; alcohol dehydrogenase: SG18_06715.
- (R)-S-Lactoylglutathione => (R)-Lactate. (R)-S-Lactoylglutathione + H2O <=> Glutathione + (R)-Lactate (R01736, EC 3.1.2.6). Catalysed by hydroxyacylglutathione hydrolase: SG18_00560, SG18_08015.
- (R)-Lactaldehyde <=> Methylglyoxal. (R)-Lactaldehyde + NAD+ <=> Methylglyoxal + NADH + H+ (R02527, EC 1.1.1.79). Catalysed by glyoxylate/hydroxypyruvate reductase: SG18_10815, SG18_12025.
- (R)-S-Lactoylglutathione <=> Methylglyoxal. (R)-S-Lactoylglutathione <=> Glutathione + Methylglyoxal (R02530, EC 4.4.1.5). Catalysed by lactoylglutathione lyase: SG18_05590.
- Ethanol => Acetaldehyde. Ethanol + Ubiquinone <=> Acetaldehyde + Ubiquinol (R09479, EC 1.1.5.5). Catalysed by alcohol dehydrogenase (quinone), cytochrome c subunit: SG18_15980.

## Other genes on the map
- SG18_04310: 2-hydroxyacid dehydrogenase [K00090; EC 1.1.1.79, 1.1.1.81, 1.1.1.215]
- SG18_13120: bifunctional glyoxylate/hydroxypyruvate reductase [K00090; EC 1.1.1.79, 1.1.1.81, 1.1.1.215]

## Compounds on the reference map, across all species
Pyruvate; Acetyl-CoA; Acetate; Oxaloacetate; Succinate; Formate; Thiamin diphosphate; Phosphoenolpyruvate; Malonyl-CoA; Acetaldehyde; Fumarate; (S)-Malate; (S)-Lactate; Acetyl phosphate; (R)-Lactate; Acetoacetyl-CoA; (S)-Lactaldehyde; Ethanol; Methylglyoxal; (R)-Lactaldehyde; (R)-2-Hydroxybutane-1,2,4-tricarboxylate; (R)-2-Ethylmalate; alpha-Isopropylmalate; Acetylenedicarboxylate; (R)-S-Lactoylglutathione; 2-Hydroxyethylenedicarboxylate; 2-(alpha-Hydroxyethyl)thiamine diphosphate; Acetyl adenylate; 2-Propylmalate; Enzyme N6-(lipoyl)lysine; Enzyme N6-(dihydrolipoyl)lysine; [Dihydrolipoyllysine-residue acetyltransferase] S-acetyldihydrolipoyllysine

The pathway described above: Pyruvate metabolism - Pandoraea apista
KEGG pathway papi00620
Class: Metabolism > Carbohydrate metabolism

## Modules complete in this genome
- CAM (Crassulacean acid metabolism), dark (M00168)
- Pyruvate oxidation, pyruvate => acetyl-CoA (M00307)

## Related pathways
- Glycolysis / Gluconeogenesis; Citrate cycle (TCA cycle); Fatty acid biosynthesis; Alanine, aspartate and glutamate metabolism; Glycine, serine and threonine metabolism; Valine, leucine and isoleucine biosynthesis; Lysine biosynthesis; Glyoxylate and dicarboxylate metabolism; Propanoate metabolism; Butanoate metabolism; Nicotinate and nicotinamide metabolism
